Pathway: Starch and sucrose metabolism - Acinetobacter portensis
KEGG pathway apot00500
Organism: Acinetobacter portensis (Prokaryotes > Bacteria > other Gammaproteobacteria > Acinetobacter)
Genes are placed on KEGG's reference pathway by orthology. The organism may not use every step.
Class: Metabolism > Carbohydrate metabolism

## Reactions
* D-Glucose 1-phosphate => UDP-glucose. UTP + D-Glucose 1-phosphate <=> Diphosphate + UDP-glucose (R00289, EC 2.7.7.9). Catalysed by UTP--glucose-1-phosphate uridylyltransferase: galU (MZO21_12420).
* D-Glucose 1-phosphate <=> D-Glucose 6-phosphate (R08639, EC 5.4.2.2). Catalysed by phosphomannomutase / phosphoglucomutase: MZO21_09605.
* D-Glucose 6-phosphate <=> D-Fructose 6-phosphate (R00771, EC 5.3.1.9). Catalysed by glucose-6-phosphate isomerase: pgi (MZO21_12410).
